RNA degradation - Devosia oryziradicis
KEGG pathway doy03018
Organism: Devosia oryziradicis (Prokaryotes > Bacteria > Alphaproteobacteria > Devosia)
The steps and any description are KEGG's general ones. This genome's genes are matched to them by orthology.
Class: Genetic Information Processing > Folding, sorting and degradation

[Genes]
  JI749_03550: RNA pyrophosphohydrolase [K08311; EC 3.6.1.-]
  JI749_12215: ribonuclease E/G [K08300; EC 3.1.26.12]
  eno (JI749_11320): phosphopyruvate hydratase [K01689; EC 4.2.1.11]
  pnp (JI749_02440): polyribonucleotide nucleotidyltransferase [K00962; EC 2.7.7.8]
  JI749_07275: DEAD/DEAH box helicase [K11927; EC 5.6.2.7]
  rnr (JI749_11780): ribonuclease R [K12573; EC 3.1.13.1]
  JI749_14035: DEAD/DEAH box helicase [K05592; EC 5.6.2.7]
  recQ (JI749_00220): DNA helicase RecQ [K03654; EC 5.6.2.4]
  rho (JI749_02890): transcription termination factor Rho [K03628]
  JI749_11880: ribonuclease J [K12574; EC 3.1.-.-]
  dnaK (JI749_02685): molecular chaperone DnaK [K04043]
  groL (JI749_16375): chaperonin GroEL [K04077; EC 5.6.1.7]
  hfq (JI749_11455): RNA chaperone Hfq [K03666]
  JI749_11610: RNA degradosome polyphosphate kinase [K00937; EC 2.7.4.1]
  ppk2 (JI749_17130): polyphosphate kinase 2 [K22468; EC 2.7.4.34]
  JI749_07510: CCA tRNA nucleotidyltransferase [K00970; EC 2.7.7.19]
